# SapurV1A.0513s0060 targets

Organism: Salix purpurea
Source: PlantRegMap
Method: promoter scan with the factor's binding motif, no further support

Genes with the motif in their promoter (442):
SapurV1A.0001s0240, SapurV1A.0003s0970, SapurV1A.0005s0180, SapurV1A.0005s0830, SapurV1A.0005s1410, SapurV1A.0006s0790, SapurV1A.0007s1220, SapurV1A.0008s0360, SapurV1A.0009s1030, SapurV1A.0010s0860, SapurV1A.0011s0450, SapurV1A.0012s0460, SapurV1A.0013s0450, SapurV1A.0013s0650, SapurV1A.0014s0220, SapurV1A.0015s0370, SapurV1A.0015s0810, SapurV1A.0016s0340, SapurV1A.0017s0250, SapurV1A.0018s0420, SapurV1A.0018s0450, SapurV1A.0019s0030, SapurV1A.0019s0390, SapurV1A.0019s0650, SapurV1A.0019s0990,
SapurV1A.0023s0970, SapurV1A.0024s0300, SapurV1A.0024s0470, SapurV1A.0024s0880, SapurV1A.0025s0200, SapurV1A.0025s0830, SapurV1A.0026s0170, SapurV1A.0028s0780, SapurV1A.0029s0060, SapurV1A.0029s0160, SapurV1A.0030s0250, SapurV1A.0033s0090, SapurV1A.0033s0550, SapurV1A.0034s0710, SapurV1A.0035s0340, SapurV1A.0036s0110, SapurV1A.0036s0130, SapurV1A.0037s0290, SapurV1A.0038s0340, SapurV1A.0038s0720, SapurV1A.0041s0140, SapurV1A.0041s0160, SapurV1A.0041s0390, SapurV1A.0041s0700, SapurV1A.0043s0170,
SapurV1A.0043s0320, SapurV1A.0043s0450, SapurV1A.0045s0550, SapurV1A.0047s0560, SapurV1A.0049s0410, SapurV1A.0050s0520, SapurV1A.0051s0490, SapurV1A.0052s0520, SapurV1A.0053s0110, SapurV1A.0053s0580, SapurV1A.0054s0220, SapurV1A.0054s0390, SapurV1A.0054s0630, SapurV1A.0055s0090, SapurV1A.0056s0010, SapurV1A.0056s0520, SapurV1A.0057s0110, SapurV1A.0059s0540, SapurV1A.0059s0650, SapurV1A.0060s0620, SapurV1A.0061s0220, SapurV1A.0061s0310, SapurV1A.0063s0140, SapurV1A.0065s0270, SapurV1A.0065s0280,
SapurV1A.0068s0310, SapurV1A.0068s0690, SapurV1A.0068s0730, SapurV1A.0069s0190, SapurV1A.0070s0380, SapurV1A.0070s0710, SapurV1A.0070s0760, SapurV1A.0071s0270, SapurV1A.0072s0330, SapurV1A.0073s0340, SapurV1A.0075s0230, SapurV1A.0076s0130, SapurV1A.0076s0600, SapurV1A.0077s0550, SapurV1A.0080s0420, SapurV1A.0083s0430, SapurV1A.0083s0520, SapurV1A.0086s0190, SapurV1A.0086s0250, SapurV1A.0086s0300, SapurV1A.0090s0010, SapurV1A.0090s0280, SapurV1A.0090s0330, SapurV1A.0092s0240, SapurV1A.0094s0300,
SapurV1A.0094s0400, SapurV1A.0097s0180, SapurV1A.0098s0140, SapurV1A.0101s0290, SapurV1A.0102s0420, SapurV1A.0103s0340, SapurV1A.0104s0180, SapurV1A.0106s0220, SapurV1A.0108s0130, SapurV1A.0108s0230, SapurV1A.0109s0090, SapurV1A.0112s0260, SapurV1A.0115s0180, SapurV1A.0117s0410, SapurV1A.0118s0340, SapurV1A.0118s0440, SapurV1A.0118s0600, SapurV1A.0119s0250, SapurV1A.0123s0270, SapurV1A.0123s0350, SapurV1A.0124s0480, SapurV1A.0129s0450, SapurV1A.0132s0270, SapurV1A.0133s0070, SapurV1A.0137s0290,
SapurV1A.0141s0070, SapurV1A.0147s0150, SapurV1A.0147s0510, SapurV1A.0149s0570, SapurV1A.0156s0180, SapurV1A.0157s0110, SapurV1A.0157s0130, SapurV1A.0159s0120, SapurV1A.0164s0460, SapurV1A.0165s0110, SapurV1A.0166s0470, SapurV1A.0168s0390, SapurV1A.0171s0170, SapurV1A.0174s0010, SapurV1A.0176s0340, SapurV1A.0180s0320, SapurV1A.0188s0110, SapurV1A.0191s0230, SapurV1A.0192s0380, SapurV1A.0198s0430, SapurV1A.0199s0030, SapurV1A.0202s0450, SapurV1A.0204s0040, SapurV1A.0206s0120, SapurV1A.0209s0110,
SapurV1A.0212s0040, SapurV1A.0214s0300, SapurV1A.0215s0370, SapurV1A.0218s0500, SapurV1A.0219s0050, SapurV1A.0220s0170, SapurV1A.0220s0350, SapurV1A.0220s0390, SapurV1A.0221s0040, SapurV1A.0225s0230, SapurV1A.0225s0240, SapurV1A.0227s0270, SapurV1A.0230s0260, SapurV1A.0231s0210, SapurV1A.0233s0230, SapurV1A.0239s0350, SapurV1A.0239s0360, SapurV1A.0242s0130, SapurV1A.0242s0190, SapurV1A.0243s0050, SapurV1A.0243s0250, SapurV1A.0244s0100, SapurV1A.0245s0040, SapurV1A.0248s0270, SapurV1A.0248s0320,
SapurV1A.0253s0040, SapurV1A.0255s0210, SapurV1A.0256s0210, SapurV1A.0258s0230, SapurV1A.0259s0100, SapurV1A.0261s0030, SapurV1A.0261s0270, SapurV1A.0261s0300, SapurV1A.0264s0140, SapurV1A.0265s0030, SapurV1A.0268s0360, SapurV1A.0273s0010, SapurV1A.0277s0260, SapurV1A.0277s0280, SapurV1A.0279s0050, SapurV1A.0279s0330, SapurV1A.0280s0330, SapurV1A.0283s0210, SapurV1A.0283s0230, SapurV1A.0285s0010, SapurV1A.0289s0320, SapurV1A.0290s0170, SapurV1A.0293s0050, SapurV1A.0295s0270, SapurV1A.0298s0250,
SapurV1A.0306s0030, SapurV1A.0306s0060, SapurV1A.0314s0030, SapurV1A.0317s0030, SapurV1A.0317s0170, SapurV1A.0318s0030, SapurV1A.0321s0270, SapurV1A.0321s0340, SapurV1A.0321s0350, SapurV1A.0321s0360, SapurV1A.0323s0070, SapurV1A.0325s0080, SapurV1A.0327s0090, SapurV1A.0329s0060, SapurV1A.0341s0040, SapurV1A.0344s0100, SapurV1A.0347s0170, SapurV1A.0361s0140, SapurV1A.0367s0210, SapurV1A.0367s0220, SapurV1A.0368s0120, SapurV1A.0369s0180, SapurV1A.0371s0180, SapurV1A.0381s0020, SapurV1A.0381s0030,
SapurV1A.0386s0040, SapurV1A.0389s0290, SapurV1A.0400s0260, SapurV1A.0415s0150, SapurV1A.0417s0060, SapurV1A.0417s0320, SapurV1A.0417s0350, SapurV1A.0423s0050, SapurV1A.0425s0050, SapurV1A.0429s0030, SapurV1A.0451s0280, SapurV1A.0453s0170, SapurV1A.0456s0200, SapurV1A.0480s0070, SapurV1A.0480s0090, SapurV1A.0484s0050, SapurV1A.0487s0190, SapurV1A.0495s0030, SapurV1A.0504s0290, SapurV1A.0507s0050, SapurV1A.0511s0120, SapurV1A.0515s0110, SapurV1A.0518s0230, SapurV1A.0520s0090, SapurV1A.0524s0120,
SapurV1A.0531s0100, SapurV1A.0532s0010, SapurV1A.0547s0030, SapurV1A.0549s0180, SapurV1A.0552s0040, SapurV1A.0555s0020, SapurV1A.0558s0030, SapurV1A.0561s0240, SapurV1A.0567s0030, SapurV1A.0570s0080, SapurV1A.0571s0210, SapurV1A.0572s0060, SapurV1A.0573s0140, SapurV1A.0575s0070, SapurV1A.0586s0110, SapurV1A.0593s0160, SapurV1A.0600s0020, SapurV1A.0611s0150, SapurV1A.0613s0140, SapurV1A.0620s0110, SapurV1A.0630s0050, SapurV1A.0641s0130, SapurV1A.0649s0030, SapurV1A.0656s0040, SapurV1A.0664s0080,
SapurV1A.0664s0110, SapurV1A.0667s0070, SapurV1A.0679s0110, SapurV1A.0680s0030, SapurV1A.0685s0170, SapurV1A.0685s0190, SapurV1A.0686s0100, SapurV1A.0689s0090, SapurV1A.0708s0260, SapurV1A.0716s0010, SapurV1A.0722s0010, SapurV1A.0728s0140, SapurV1A.0729s0010, SapurV1A.0736s0030, SapurV1A.0736s0150, SapurV1A.0737s0010, SapurV1A.0740s0040, SapurV1A.0744s0070, SapurV1A.0752s0100, SapurV1A.0764s0060, SapurV1A.0775s0040, SapurV1A.0777s0120, SapurV1A.0777s0130, SapurV1A.0783s0120, SapurV1A.0788s0120,
SapurV1A.0790s0100, SapurV1A.0793s0050, SapurV1A.0805s0100, SapurV1A.0810s0200, SapurV1A.0829s0180, SapurV1A.0848s0040, SapurV1A.0863s0060, SapurV1A.0864s0020, SapurV1A.0873s0070, SapurV1A.0880s0060, SapurV1A.0880s0070, SapurV1A.0894s0080, SapurV1A.0910s0050, SapurV1A.0918s0110, SapurV1A.0918s0130, SapurV1A.0940s0050, SapurV1A.0946s0020, SapurV1A.0947s0100, SapurV1A.0949s0040, SapurV1A.0957s0100, SapurV1A.0958s0130, SapurV1A.0961s0160, SapurV1A.0975s0100, SapurV1A.0985s0060, SapurV1A.0989s0120,
SapurV1A.0995s0070, SapurV1A.0997s0060, SapurV1A.1009s0020, SapurV1A.1016s0110, SapurV1A.1018s0030, SapurV1A.1022s0040, SapurV1A.1040s0010, SapurV1A.1040s0050, SapurV1A.1044s0210, SapurV1A.1065s0100, SapurV1A.1088s0040, SapurV1A.1095s0010, SapurV1A.1115s0020, SapurV1A.1118s0020, SapurV1A.1118s0050, SapurV1A.1155s0060, SapurV1A.1178s0010, SapurV1A.1194s0080, SapurV1A.1200s0130, SapurV1A.1205s0030, SapurV1A.1210s0010, SapurV1A.1223s0050, SapurV1A.1225s0110, SapurV1A.1257s0030, SapurV1A.1290s0020,
SapurV1A.1332s0040, SapurV1A.1349s0050, SapurV1A.1350s0020, SapurV1A.1353s0030, SapurV1A.1357s0100, SapurV1A.1357s0120, SapurV1A.1366s0060, SapurV1A.1388s0020, SapurV1A.1390s0040, SapurV1A.1402s0030, SapurV1A.1444s0010, SapurV1A.1450s0050, SapurV1A.1463s0040, SapurV1A.1467s0010, SapurV1A.1467s0060, SapurV1A.1469s0020, SapurV1A.1472s0060, SapurV1A.1489s0010, SapurV1A.1491s0030, SapurV1A.1523s0030, SapurV1A.1528s0020, SapurV1A.1532s0030, SapurV1A.1533s0110, SapurV1A.1548s0010, SapurV1A.1575s0040,
SapurV1A.1587s0020, SapurV1A.1594s0010, SapurV1A.1598s0020, SapurV1A.1627s0010, SapurV1A.1635s0020, SapurV1A.1675s0040, SapurV1A.1679s0010, SapurV1A.1759s0010, SapurV1A.1771s0020, SapurV1A.1790s0050, SapurV1A.1794s0040, SapurV1A.1862s0020, SapurV1A.1865s0010, SapurV1A.1870s0050, SapurV1A.1870s0060, SapurV1A.1880s0010, SapurV1A.1888s0040, SapurV1A.1897s0020, SapurV1A.1916s0020, SapurV1A.1926s0050, SapurV1A.1933s0040, SapurV1A.1979s0040, SapurV1A.1985s0010, SapurV1A.2052s0010, SapurV1A.2150s0010,
SapurV1A.2266s0010, SapurV1A.2306s0020, SapurV1A.2309s0010, SapurV1A.2338s0020, SapurV1A.2347s0030, SapurV1A.2352s0040, SapurV1A.2410s0010, SapurV1A.2507s0010, SapurV1A.2520s0010, SapurV1A.2563s0010, SapurV1A.2696s0010, SapurV1A.2762s0030, SapurV1A.2825s0030, SapurV1A.2866s0010, SapurV1A.2885s0020, SapurV1A.2913s0030, SapurV1A.3006s0010, SapurV1A.3044s0010, SapurV1A.3117s0010, SapurV1A.3158s0020, SapurV1A.3163s0020, SapurV1A.3202s0010, SapurV1A.3204s0020, SapurV1A.3269s0010, SapurV1A.3497s0020,
SapurV1A.3522s0010, SapurV1A.3767s0010, SapurV1A.3945s0020, SapurV1A.4001s0010, SapurV1A.4156s0010, SapurV1A.4191s0010, SapurV1A.4494s0010, SapurV1A.4668s0020, SapurV1A.4698s0010, SapurV1A.4733s0010, SapurV1A.4898s0010, SapurV1A.5236s0010, SapurV1A.5386s0010, SapurV1A.5706s0010, SapurV1A.6641s0010, SapurV1A.8146s0010, SapurV1A.8151s0010
